Tyrosine metabolism - Rubripirellula lacrimiformis
KEGG pathway rlc00350
Organism: Rubripirellula lacrimiformis (Prokaryotes > Bacteria > Planctomycetota > Rubripirellula)
Derived from the reference map by orthology, which does not show that the pathway is active here.
Only part of this genome's gene assignments is listed here.
Class: Metabolism > Amino acid metabolism

## Reactions
L-Tyrosine <=> 3-(4-Hydroxyphenyl)pyruvate. L-Tyrosine + 2-Oxoglutarate <=> 3-(4-Hydroxyphenyl)pyruvate + L-Glutamate (R00734, EC 2.6.1.1, 2.6.1.9). Catalysed by aspartate aminotransferase: aspC_2 (K227x_61110); histidinol-phosphate aminotransferase: hisC (K227x_09490).
Succinate semialdehyde => Succinate. Succinate semialdehyde + NAD+ + H2O <=> Succinate + NADH + H+ (R00713, EC 1.2.1.16). Catalysed by succinate-semialdehyde dehydrogenase / glutarate-semialdehyde dehydrogenase: gabD1 (K227x_03880).
Succinate semialdehyde => Succinate. Succinate semialdehyde + NADP+ + H2O <=> Succinate + NADPH + H+ (R00714, EC 1.2.1.16, 1.2.1.79). Catalysed by succinate-semialdehyde dehydrogenase / glutarate-semialdehyde dehydrogenase: gabD1.
